Thiamine diphosphate biosynthesis in Cryobacterium cryoconiti

Class: Cofactor biosynthesis. Proteins placed by automatic annotation (unreviewed entries).

Sub-pathway: thiamine diphosphate from thiamine phosphate
Step 1 of 1: thiamine-phosphate kinase (EC 2.7.4.16). Genes: thiL (E3T49_08600, A0A4Y8JU02)
  thiamine phosphate + ATP = thiamine diphosphate + ADP [RHEA:15913]
